D-Amino acid metabolism - Anaerostipes caccae
KEGG pathway acac00470
Organism: Anaerostipes caccae (Prokaryotes > Bacteria > Clostridia > Anaerostipes)
The steps and any description are KEGG's general ones. This genome's genes are matched to them by orthology.
Class: Metabolism > Metabolism of other amino acids

Reactions:
  L-Alanine <=> D-Alanine (R00401, EC 5.1.1.1). Catalysed by alanine racemase: EYQ97_07600.
  D-Alanine => D-Alanyl-D-alanine. ATP + 2 D-Alanine <=> ADP + Orthophosphate + D-Alanyl-D-alanine (R01150, EC 6.3.2.4). Catalysed by D-alanine-D-alanine ligase: EYQ97_14540.
  D-Glutamate => UDP-N-acetylmuramoyl-L-alanyl-D-glutamate. ATP + UDP-N-acetylmuramoyl-L-alanine + D-Glutamate <=> ADP + Orthophosphate + UDP-N-acetylmuramoyl-L-alanyl-D-glutamate (R02783, EC 6.3.2.9). Catalysed by UDP-N-acetylmuramoylalanine--D-glutamate ligase: EYQ97_04800.
  L-Glutamate <=> D-Glutamate (R00260, EC 5.1.1.3). Catalysed by glutamate racemase: EYQ97_14535.
  LL-2,6-Diaminoheptanedioate <=> meso-2,6-Diaminoheptanedioate (R02735, EC 5.1.1.7). Catalysed by diaminopimelate epimerase: EYQ97_10460.
  meso-2,6-Diaminoheptanedioate => L-Lysine. meso-2,6-Diaminoheptanedioate <=> L-Lysine + CO2 (R00451, EC 4.1.1.20). Catalysed by diaminopimelate decarboxylase: EYQ97_14455.
